# Riboflavin metabolism - Leptospira gorisiae
KEGG pathway lgor00740
Organism: Leptospira gorisiae (Prokaryotes > Bacteria > Spirochaetota > Leptospira)
The steps and any description are KEGG's general ones. This genome's genes are matched to them by orthology.
Only part of this genome's gene assignments is listed here.
Class: Metabolism > Metabolism of cofactors and vitamins

## Reactions
* GTP => 2,5-Diamino-6-(5-phospho-D-ribosylamino)pyrimidin-4(3H)-one. GTP + 4 H2O <=> Formate + 2,5-Diamino-6-(5-phospho-D-ribosylamino)pyrimidin-4(3H)-one + 2 Orthophosphate (R00425, EC 3.5.4.25). Catalysed by 3,4-dihydroxy 2-butanone 4-phosphate synthase / GTP cyclohydrolase II: AB3N59_06675.
* D-Ribulose 5-phosphate => L-3,4-Dihydroxybutan-2-one 4-phosphate. D-Ribulose 5-phosphate <=> L-3,4-Dihydroxybutan-2-one 4-phosphate + Formate (R07281, EC 4.1.99.12). Catalysed by 3,4-dihydroxy 2-butanone 4-phosphate synthase / GTP cyclohydrolase II: AB3N59_06675.
* 5-Amino-6-(1-D-ribitylamino)uracil + L-3,4-Dihydroxybutan-2-one 4-phosphate => 6,7-Dimethyl-8-(D-ribityl)lumazine. 5-Amino-6-(1-D-ribitylamino)uracil + L-3,4-Dihydroxybutan-2-one 4-phosphate <=> 6,7-Dimethyl-8-(D-ribityl)lumazine + 2 H2O + Orthophosphate (R04457, EC 2.5.1.78). Catalysed by 6,7-dimethyl-8-ribityllumazine synthase: ribE (AB3N59_14385).
* Prenol => Dimethylallyl phosphate. Prenol + ATP <=> Dimethylallyl phosphate + ADP (R12897, EC 2.7.1.-). Catalysed by hydroxyethylthiazole kinase: thiM (AB3N59_14635).
